Path2Models BMID000000142304: Arginine and proline metabolism
Organism: Thielavia terrestris (strain ATCC 38088 / NRRL 8126)
40 reactions and 27 genes.
The model assigns no subsystems; reactions are grouped by the KEGG pathway of their KEGG reaction, so a group may be only a fragment of its pathway. Arrows are two-way because the pipeline did not curate directions.

reaction | equation | compartment | EC | gene rule | PMID
MNXR782_i: 2-(Nomega-L-arginino)succinate arginine-lyase (fumarate-forming) | L-argininium(1+) + fumarate(2-) ⇌ (N(omega)-L-arginino)succinate(1-) | intracellular | 4.3.2.1 | THITE_2111107 | -
MNXR783_i: L-Citrulline:L-aspartate ligase (AMP-forming) | H(+) + diphosphate(3-) + AMP + (N(omega)-L-arginino)succinate(1-) ⇌ L-citrulline zwitterion + ATP + L-aspartate(1-) | intracellular | 6.3.4.5 | THITE_2124533 | -
MNXR3940_i: Carbamoyl-phosphate:L-ornithine carbamoyltransferase | H(+) + L-citrulline zwitterion + phosphate ⇌ L-ornithinium(1+) + carbamoyl phosphate(2-) | intracellular | 2.1.3.3 | THITE_2124259 | -
MNXR780_i: L-Arginine amidinohydrolase | H2O + L-argininium(1+) ⇌ L-ornithinium(1+) + urea | intracellular | 3.5.3.1 | THITE_2116544 | -
MNXR33559_i: N2-Acetyl-L-ornithine:L-glutamate N-acetyltransferase | L-ornithinium(1+) + N-acetyl-L-glutamate(2-) ⇌ N(2)-acetyl-L-ornithine zwitterion + L-glutamate | intracellular | 2.3.1.35 | THITE_2106867 | -
MNXR437_i: N2-Acetyl-L-ornithine amidohydrolase | H2O + N(2)-acetyl-L-ornithine zwitterion ⇌ L-ornithinium(1+) + acetate | intracellular | 3.5.1.14, 3.5.1.16 | THITE_2106867 | -
MNXR32762_i: L-Ornithine:2-oxo-acid aminotransferase | L-ornithinium(1+) + 2-oxoglutarate ⇌ L-glutamic 5-semialdehyde zwitterion + L-glutamate | intracellular | 2.6.1.13 | THITE_2120262 | -
MNXR32297_i: L-Glutamate 5-semialdehyde:NAD+ oxidoreductase | H2O + L-glutamic 5-semialdehyde zwitterion + NAD(+) ⇌ 2 H(+) + NADH(2-) + L-glutamate | intracellular | 1.5.1.12 | THITE_2170138 | -
MNXR32818_i: L-glutamate:NAD+ oxidoreductase (deaminating) | H2O + NAD(+) + L-glutamate ⇌ H(+) + NADH(2-) + NH4(+) + 2-oxoglutarate | intracellular | 1.4.1.2, 1.4.1.3, 1.4.1.4 | THITE_2119193 or THITE_2107687 or THITE_2124366 | -
MNXR33333_i: L-Glutamate:NADP+ oxidoreductase (deaminating) | H2O + NADP(+) + L-glutamate ⇌ H(+) + NH4(+) + 2-oxoglutarate + NADPH | intracellular | 1.4.1.13, 1.4.1.2, 1.4.1.3, 1.4.1.4 | THITE_2107687 or THITE_2119193 or THITE_2124366 | -
MNXR4440_i: L-Proline,2-oxoglutarate:oxygen oxidoreductase (4-hydroxylating) | CO(2) + succinate(2-) + trans-4-hydroxy-L-proline zwitterion ⇌ L-proline + 2-oxoglutarate + dioxygen | intracellular | 1.14.11.-, 1.14.11.2, 1.14.11.29 | THITE_2118894 | -
MNXR59766_i: L-erythro-4-hydroxyglutamate:2-oxoglutarate aminotransferase | 2-oxoglutarate + 4-hydroxy-L-glutamate(1-) ⇌ L-glutamate + D-4-hydroxy-2-oxoglutarate | intracellular | 2.6.1.1, 2.6.1.23 | THITE_2097947 or THITE_2116099 | -
MNXR59767_i: D-Aspartate:2-oxoglutarate aminotransferase | 4-hydroxy-L-glutamate(1-) + oxaloacetate ⇌ D-4-hydroxy-2-oxoglutarate + D-aspartate(1-) | intracellular | 2.6.1.21 | THITE_2097947 or THITE_2116099 | -
MNXR32767_i: L-Glutamate:ammonia ligase (ADP-forming) | H(+) + L-glutamine zwitterion + ADP + phosphate ⇌ NH4(+) + ATP + L-glutamate | intracellular | 6.3.1.2 | THITE_2111259 or THITE_2170008 or THITE_66942 | -
MNXR32068_i: (S)-1-pyrroline-5-carboxylate:NAD+ oxidoreductase | 2 H2O + (S)-1-pyrroline-5-carboxylate + NAD(+) ⇌ H(+) + NADH(2-) + L-glutamate | intracellular | 1.5.1.-, 1.5.1.12 | THITE_2170138 | -
MNXR32829_i: (S)-1-pyrroline-5-carboxylate:NADP+ oxidoreductase | 2 H2O + (S)-1-pyrroline-5-carboxylate + NADP(+) ⇌ H(+) + NADPH + L-glutamate | intracellular | 1.5.1.12 | THITE_2170138 | -
MNXR30582_i: acetyl-CoA:L-glutamate N-acetyltransferase | H(+) + CoA + N-acetyl-L-glutamate(2-) ⇌ acetyl-CoA(4-) + L-glutamate | intracellular | 2.1.4.1, 2.3.1.1 | THITE_2106867 or THITE_2115397 | -
MNXR32778_i: ATP:L-glutamate 5-phosphotransferase | ATP + L-glutamate ⇌ L-gamma-glutamyl phosphate(2-) + ADP | intracellular | 2.7.2.11 | THITE_2118958 | -
MNXR2454_i: L-glutamate-5-semialdehyde:NADP+ 5-oxidoreductase (phosphorylating) | H(+) + L-gamma-glutamyl phosphate(2-) + NADPH ⇌ L-glutamic 5-semialdehyde zwitterion + NADP(+) + phosphate | intracellular | 1.2.1.41 | THITE_2106352 | -
MNXR571_i: N-acetyl-L-glutamate-5-semialdehyde:NADP+ 5-oxidoreductase (phosphrylating) | H(+) + N-acetyl-L-gamma-glutamyl phosphate(3-) + NADPH ⇌ 2-acetamido-5-oxopentanoate + NADP(+) + phosphate | intracellular | 1.2.1.38 | THITE_2112855 | -
MNXR55820_i: L-Proline:NADP+ 5-oxidoreductase | 2 H(+) + (S)-1-pyrroline-5-carboxylate + NADPH ⇌ L-proline + NADP(+) | intracellular | 1.5.1.2 | THITE_2119862 | -
MNXR3012_i: trans-4-Hydroxy-L-proline:NADP+ 5-oxidoreductase | H(+) + H(+) + NADPH + 1-pyrroline-3-hydroxy-5-carboxylate ⇌ NADP(+) + trans-4-hydroxy-L-proline zwitterion | intracellular | 1.5.1.12, 1.5.1.2 | THITE_2119862 | -
MNXR3011_i: trans-4-Hydroxy-L-proline:NAD+ 5-oxidoreductase | H(+) + H(+) + NADH(2-) + 1-pyrroline-3-hydroxy-5-carboxylate ⇌ NAD(+) + trans-4-hydroxy-L-proline zwitterion | intracellular | 1.5.1.12, 1.5.1.2 | THITE_2119862 | -
MNXR59472_i: trans-4-Hydroxy-L-proline:(acceptor) oxidoreductase | H(+) + FADH2 + 1-pyrroline-3-hydroxy-5-carboxylate ⇌ trans-4-hydroxy-L-proline zwitterion + FAD | intracellular | 1.5.-.-, 1.5.1.12, 1.5.99.8 | THITE_2119862 | -
MNXR4062_i: L-Proline:NAD+ 5-oxidoreductase | H(+) + H(+) + NADH(2-) + (S)-1-pyrroline-5-carboxylate ⇌ L-proline + NAD(+) | intracellular | 1.5.1.2, 1.5.99.8 | THITE_2119862 | -
MNXR26532_i: L-1-Pyrroline-3-hydroxy-5-carboxylate:NAD+ oxidoreductase | 2 H2O + NAD(+) + 1-pyrroline-3-hydroxy-5-carboxylate ⇌ H(+) + NADH(2-) + 4-hydroxy-L-glutamate(1-) | intracellular | 1.5.1.-, 1.5.1.12 | THITE_2170138 | -
MNXR26535_i: L-1-Pyrroline-3-hydroxy-5-carboxylate:NADP+ oxidoreductase | 2 H2O + NADP(+) + 1-pyrroline-3-hydroxy-5-carboxylate ⇌ H(+) + 4-hydroxy-L-glutamate(1-) + NADPH | intracellular | 1.5.1.12 | THITE_2170138 | -
MNXR54919_i: L-erythro-4-Hydroxyglutamate:NAD+ oxidoreductase | H2O + L-4-hydroxyglutamate semialdehyde + NAD(+) ⇌ 2 H(+) + NADH(2-) + 4-hydroxy-L-glutamate(1-) | intracellular | 1.5.1.12, 1.5.99.8 | THITE_2170138 | -
MNXR337_i: 4-aminobutanal:NAD+ 1-oxidoreductase | H2O + 4-ammoniobutanal + NAD(+) ⇌ 2 H(+) + NADH(2-) + 4-aminobutanoate | intracellular | 1.2.1.-, 1.2.1.19, 1.2.1.3 | THITE_2123173 | -
MNXR14923_i: 4-Aminobutyraldehyde:NAD+ oxidoreductase | H2O + 4-ammoniobutanal + NADP(+) ⇌ 2 H(+) + 4-aminobutanoate + NADPH | intracellular | 1.2.1.3 | THITE_2123173 | -
MNXR3689_i: N4-Acetylaminobutanal:NAD+ oxidoreductase | 2 H(+) + NADH(2-) + 4-acetamidobutanoate ⇌ 4-acetamidobutanal + H2O + NAD(+) | intracellular | 1.2.1.3 | THITE_2123173 | -
MNXR56693_i: L-proline:(acceptor) oxidoreductase | H(+) + AH2 + (S)-1-pyrroline-5-carboxylate ⇌ L-proline + an oxidized electron acceptor | intracellular | 1.5.99.8 | THITE_2119862 | -
MNXR32746_i: L-Glutamine amidohydrolase | H2O + L-glutamine zwitterion ⇌ NH4(+) + L-glutamate | intracellular | 1.4.1.13, 1.4.7.1, 3.5.1.2, 3.5.1.38, 4.3.3.6, 6.3.5.4, 6.3.5.5 | THITE_2111259 or THITE_2170008 or THITE_66942 | -
MNXR5297_i: Urea amidohydrolase | 2 H(+) + urea + H2O ⇌ CO(2) + 2 NH4(+) | intracellular | 3.5.1.5 | THITE_2113576 | -
MNXR484_i: S-adenosyl-L-methionine carboxy-lyase [(5-deoxy-5-adenosyl)(3-aminopropyl)methylsulfonium-forming] | H(+) + S-adenosyl-L-methionine ⇌ CO(2) + S-adenosylmethioninaminium | intracellular | 4.1.1.50 | THITE_2107903 | -
MNXR4892_i: S-adenosylmethioninamine:putrescine 3-aminopropyltransferase | H(+) + spermidine(3+) + 5'-S-methyl-5'-thioadenosine ⇌ putrescine + S-adenosylmethioninaminium | intracellular | 2.5.1.16 | THITE_2108747 | -
MNXR4895_i: S-adenosylmethioninamine:spermidine 3-aminopropyltransferase | H(+) + 5'-S-methyl-5'-thioadenosine + spermine(4+) ⇌ spermidine(3+) + S-adenosylmethioninaminium | intracellular | 2.5.1.16, 2.5.1.22 | THITE_2108747 | -
MNXR3986_i: L-ornithine carboxy-lyase (putrescine-forming) | H(+) + L-ornithinium(1+) ⇌ putrescine + CO(2) | intracellular | 4.1.1.17 | THITE_2106904 | -
MNXR55041_i: 4-Guanidinobutanamide amidohydrolase | H2O + 4-guanidiniumylbutanamide(1+) ⇌ 4-guanidinobutanoic acid zwitterion + NH4(+) | intracellular | 3.5.1.4 | THITE_2055435 | -
MNXR382_i: ATP:N-acetyl-L-glutamate 5-phosphotransferase | ATP + N-acetyl-L-glutamate(2-) ⇌ N-acetyl-L-gamma-glutamyl phosphate(3-) + ADP | intracellular | 2.7.2.8 | THITE_2112855 | -

Genes: THITE_2113576, THITE_2124533, THITE_2111107, THITE_2119193, THITE_2107687, THITE_2124366, THITE_2111259, THITE_2170008, THITE_66942, THITE_2170138, THITE_2108747, THITE_2107903, THITE_2124259, THITE_2116544, THITE_2106867, THITE_2115397, THITE_2112855, THITE_2120262, THITE_2119862, THITE_2118894, THITE_2097947, THITE_2116099, THITE_2055435, THITE_2106904, THITE_2118958, THITE_2106352, THITE_2123173